Necroptosis - Molothrus ater (brown-headed cowbird)
KEGG pathway mate04217
Organism: Molothrus ater (brown-headed cowbird) (Eukaryotes > Animals > Birds > Passeriformes)
Derived from the reference map by orthology, which does not show that the pathway is active here.
Only part of this genome's gene assignments is listed here.
Class: Cellular Processes > Cell growth and death

Necroptosis is a programmed form of necrosis. It can be initiated by different stimuli, such as tumor necrosis factor (TNF), TNF-related apoptosis-inducing ligand (TRAIL), Fas ligand (FasL), interferon (IFN), LPS, viral DNA or RNA, DNA-damage agent and requires the kinase activity of receptor-interacting protein 1 (RIPK1) and RIPK3. Its execution involves ROS generation, calcium overload, the opening of the mitochondrial permeability transition pore, mitochondrial fission, inflammatory response and chromatinolysis. Necroptosis participates in many pathogenesis of diseases, including neurological diseases, retinal disorders, acute kidney injury, inflammatory diseases and microbial infections.

Interactions and regulation (reference wiring, genes placed by orthology):
  Key: -> activation, -| inhibition, => induced expression, =| repressed expression, --- binding, -+- dissociation, ..> indirect effect, -/- lost interaction, ... state change.
  CYBB -> CAMK2D group (CAMK2D, CAMK2G, CAMK2A, CAMK2B)
  CAMK2D group -> the complex of SLC25A6/SLC25A4/SLC25A5 + VDAC1/VDAC2/VDAC3 + PPID (indirect effect)
  TNFRSF1A -> TRADD
  TRADD --- TRAF2/TRAF5
  TRAF2/TRAF5 --- XIAP/118687325 [BIRC2_3]
  SPATA2 -> CYLD/118694838 [CYLD]
  the complex of VDAC1/VDAC2/VDAC3 + PPID --- SLC25A6/SLC25A4/SLC25A5
  FASLG -> FAS
  IFNG -> IFNAR2/IFNGR1/IFNGR2
  IFNAR2/IFNGR1/IFNGR2 -> JAK1/JAK2
  JAK1/JAK2 -> STAT1 group (STAT1, STAT3, STAT4, STAT6, 118696654 [STAT5B])
  Calcium cation -> CAPN11/CAPN1/118684658 [CAPN2]
  MAPK10/MAPK8/MAPK9 -| FTH1 (indirect effect)
  PARP1 -> Calcium cation
  CAPN11/CAPN1/118684658 [CAPN2] -> BID
  TLR3 -> TICAM1
  MLKL -> PGAM5
  PGAM5 -> DNM1L (dephosphorylation)
  CHMP6 group (CHMP6, CHMP1A, CHMP1B, CHMP5, CHMP7) --- MLKL
  MLKL -> TRPM7

Genes:
  GLUD1 (118688402): glutamate dehydrogenase (NAD(P)+) [K00261; EC 1.4.1.3]
  FTH1 (118686951): ferritin heavy chain [K00522; EC 1.16.3.1]
  CAPN11 (118685069): calpain-1 [K01367; EC 3.4.22.52]
  CAPN1 (118701055): calpain-1 [K01367; EC 3.4.22.52]
  GLUL (118689432): glutamine synthetase [K01915; EC 6.3.1.2]
  118693407: glutamine synthetase [K01915; EC 6.3.1.2]
  BCL2 (118701907): apoptosis regulator Bcl-2 [K02161]
  TNFRSF1A (118693529): tumor necrosis factor receptor superfamily member 1A [K03158]
  TRADD (118691161): tumor necrosis factor receptor type 1-associated DEATH domain protein [K03171]
  TRAF2 (118693500): TNF receptor-associated factor 2 [K03173; EC 2.3.2.27]
  118684658: calpain-2 [K03853; EC 3.4.22.53]
  FASLG (118689260): tumor necrosis factor ligand superfamily member 6 [K04389]
  FAS (118688222): tumor necrosis factor receptor superfamily member 6 [K04390]
  MAPK10 (118685805): mitogen-activated protein kinase 8/9/10 (c-Jun N-terminal kinase) [K04440; EC 2.7.11.24]
  MAPK8 (118688103): mitogen-activated protein kinase 8/9/10 (c-Jun N-terminal kinase) [K04440; EC 2.7.11.24]
  MAPK9 (118691929): mitogen-activated protein kinase 8/9/10 (c-Jun N-terminal kinase) [K04440; EC 2.7.11.24]
  JAK2 (118699230): Janus kinase 2 [K04447; EC 2.7.10.2]
  CAMK2D (118685850): calcium/calmodulin-dependent protein kinase (CaM kinase) II [K04515; EC 2.7.11.17]
  CAMK2G (118688026): calcium/calmodulin-dependent protein kinase (CaM kinase) II [K04515; EC 2.7.11.17]
  CAMK2A (118691985): calcium/calmodulin-dependent protein kinase (CaM kinase) II [K04515; EC 2.7.11.17]
  CAMK2B (118695285): calcium/calmodulin-dependent protein kinase (CaM kinase) II [K04515; EC 2.7.11.17]
  118695114: interleukin 1 beta [K04519]
  IFNG (118697995): interferon gamma [K04687]
  STAT3 (118696667): signal transducer and activator of transcription 3 [K04692]
  TNFSF10 (118690274): tumor necrosis factor ligand superfamily member 10 [K04721]
  CFLAR (118688944): CASP8 and FADD-like apoptosis regulator [K04724]
  XIAP (118698706): E3 ubiquitin-protein ligase XIAP [K04725; EC 2.3.2.27]
  BID (118697513): BH3 interacting domain death agonist [K04726]
  AIFM1 (118698645): apoptosis-inducing factor 1 [K04727; EC 1.-.-.-]
  TRPM7 (118690767): transient receptor potential cation channel subfamily M member 7 [K04982; EC 2.7.11.1]
  IFNAR2 (118684883): interferon receptor 2 [K05131]
  IFNGR1 (118685009): interferon gamma receptor 1 [K05132]
  IFNGR2 (118691146): interferon gamma receptor 2 [K05133]
  TLR3 (118686148): toll-like receptor 3 [K05401]
  TICAM1 (118696995): toll-like receptor adapter molecule 1 [K05842]
  VDAC1 (118692063): voltage-dependent anion channel protein 1 [K05862]
  SLC25A6 (118685945): solute carrier family 25 (mitochondrial adenine nucleotide translocator), member 4/5/6/31 [K05863]
  SLC25A4 (118686624): solute carrier family 25 (mitochondrial adenine nucleotide translocator), member 4/5/6/31 [K05863]
  SLC25A5 (118698839): solute carrier family 25 (mitochondrial adenine nucleotide translocator), member 4/5/6/31 [K05863]
  PPID (118686762): peptidyl-prolyl isomerase D [K05864; EC 5.2.1.8]
  CYLD (118691134): ubiquitin carboxyl-terminal hydrolase CYLD [K08601; EC 3.4.19.12]
  118694838: ubiquitin carboxyl-terminal hydrolase CYLD [K08601; EC 3.4.19.12]
  MLKL (118691348): mixed lineage kinase domain-like [K08849; EC 2.7.11.1]
  TRAF5 (118685571): TNF receptor-associated factor 5 [K09849]
  HMGB1 (118699999): high mobility group protein B1 [K10802]
  JAK1 (118689417): Janus kinase 1 [K11217; EC 2.7.10.2]
  STAT1 (118688813): signal transducer and activator of transcription 1 [K11220]
  STAT4 (118689077): signal transducer and activator of transcription 4 [K11222]
  118696654: signal transducer and activator of transcription 5B [K11224]
  STAT6 (118697309): signal transducer and activator of transcription 6 [K11225]
  TNFAIP3 (118684500): tumor necrosis factor, alpha-induced protein 3 [K11859; EC 3.4.19.12]
  CHMP6 (118693983): charged multivesicular body protein 6 [K12195]
  CHMP1A (118691112): charged multivesicular body protein 1 [K12197]
  CHMP1B (118698735): charged multivesicular body protein 1 [K12197]
  CHMP5 (118699907): charged multivesicular body protein 5 [K12198]
  SMPD1 (118687263): sphingomyelin phosphodiesterase [K12350; EC 3.1.4.12]
  SQSTM1 (118692090): sequestosome 1 [K14381]
  VDAC2 (118688037): voltage-dependent anion channel protein 2 [K15040]
  VDAC3 (118695194): voltage-dependent anion channel protein 3 [K15041]
  CHMP7 (118695252): charged multivesicular body protein 7 [K15053]
  PGAM5 (118693055): serine/threonine-protein phosphatase PGAM5 [K15637; EC 3.1.3.16]
  118687325: baculoviral IAP repeat-containing protein 2/3 [K16060]
  DNM1L (118697533): dynamin 1-like protein [K17065; EC 3.6.5.5]
  SPATA2 (118694518): spermatogenesis-associated protein 2 [K17595]
  CYBB (118684024): NADPH oxidase 2 [K21421; EC 1.-.-.-]
  PARP1 (118685045): poly [ADP-ribose] polymerase 1 [K24070; EC 2.4.2.30]
